Lactobacillus parakefiri strain OG2 (Tjmoutinho/Lactobacillus): Valine, leucine and isoleucine degradation
Organism: Lentilactobacillus parakefiri
4 reactions and 4 genes.
The model file names no subsystems; reactions are grouped by the subsystem or pathway that their identifiers have in BiGG, VMH, KEGG or MetaCyc, so a group may be only a fragment of its pathway.

- 2-Oxoglutarate + L-Isoleucine ⇌ L-Glutamate + 3MOP in the cytosol. L-Isoleucine:2-oxoglutarate aminotransferase (EC 2.6.1.42), encoded by 152332_._4_._peg_._306 or 152332_._4_._peg_._307.
- 2-Oxoglutarate + L-Valine ⇌ L-Glutamate + 3-Methyl-2-oxobutanoate in the cytosol. L-Valine:2-oxoglutarate aminotransferase (EC 2.6.1.42, 2.6.1.6), encoded by 152332_._4_._peg_._306 or 152332_._4_._peg_._307.
- 2-Oxoglutarate + L-Leucine ⇌ L-Glutamate + 4MOP in the cytosol. L-Leucine:2-oxoglutarate aminotransferase (EC 2.6.1.42, 2.6.1.6, 2.6.1.67), encoded by 152332_._4_._peg_._306 or 152332_._4_._peg_._307.
- Acetyl-CoA + Propionyl-CoA ⇌ CoA + 2-Methylacetoacetyl-CoA in the cytosol. acetyl-CoA:propanoyl-CoA 2-C-acetyltransferase (EC 2.3.1.16, 2.3.1.9), encoded by 152332_._4_._peg_._1235 or 152332_._4_._peg_._2748.